Nitrate reduction (assimilation) in Leptospira wolbachii serovar Codice str. CDC

Class: Nitrogen metabolism. Proteins placed by automatic annotation (unreviewed entries).

Other members. Genes: nirB (LEP1GSC195_0593, R9A8F2)
